A KEGG organism pathway
Organism: Desemzia incerta (Prokaryotes > Bacteria > Bacilli > Desemzia)
Projected from a reference pathway through KEGG orthologs, so not all of it need apply to this organism.

## Reactions
  L-Leucine <=> 4-Methyl-2-oxopentanoate. L-Leucine + 2-Oxoglutarate <=> 4-Methyl-2-oxopentanoate + L-Glutamate (R01090, EC 2.6.1.42). Catalysed by branched-chain amino acid aminotransferase: QNK01_01685, QNK01_03085.
  Enzyme N6-(dihydrolipoyl)lysine => Enzyme N6-(lipoyl)lysine. Enzyme N6-(dihydrolipoyl)lysine + NAD+ <=> Enzyme N6-(lipoyl)lysine + NADH + H+ (R07618, EC 1.8.1.4). Catalysed by dihydrolipoyl dehydrogenase: lpdA (QNK01_06110), lpdA (QNK01_08420).
  (S)-2-Methylbutanoyl-CoA => 2-Methylbut-2-enoyl-CoA. (S)-2-Methylbutanoyl-CoA + Acceptor <=> 2-Methylbut-2-enoyl-CoA + Reduced acceptor (R03172, EC 1.3.8.1). Catalysed by butyryl-CoA dehydrogenase: QNK01_02115.
  Acetyl-CoA <=> Acetoacetyl-CoA. 2 Acetyl-CoA <=> CoA + Acetoacetyl-CoA (R00238, EC 2.3.1.9). Catalysed by acetyl-CoA C-acetyltransferase: QNK01_02120, QNK01_05740.
  Acetyl-CoA + Acetoacetyl-CoA => (S)-3-Hydroxy-3-methylglutaryl-CoA. (S)-3-Hydroxy-3-methylglutaryl-CoA + CoA <=> Acetyl-CoA + H2O + Acetoacetyl-CoA (R01978, EC 2.3.3.10). Catalysed by hydroxymethylglutaryl-CoA synthase: QNK01_05745.
  2-Methylpropanoyl-CoA => 2-Methylprop-2-enoyl-CoA. 2-Methylpropanoyl-CoA + Acceptor <=> 2-Methylprop-2-enoyl-CoA + Reduced acceptor (R02661, EC 1.3.8.1). Catalysed by butyryl-CoA dehydrogenase: QNK01_02115.
  (S)-3-Hydroxyisobutyrate <=> (S)-Methylmalonate semialdehyde. (S)-3-Hydroxyisobutyrate + NAD+ <=> (S)-Methylmalonate semialdehyde + NADH + H+ (R05066, EC 1.1.1.31). Catalysed by 3-hydroxyisobutyrate dehydrogenase: QNK01_07850.
  (S)-Methylmalonate semialdehyde => Methylmalonate. (S)-Methylmalonate semialdehyde + NAD+ + H2O <=> Methylmalonate + NADH + H+ (R03869, EC 1.2.1.3). Catalysed by aldehyde dehydrogenase (NAD+): QNK01_06860.
  L-Valine <=> 3-Methyl-2-oxobutanoic acid. L-Valine + 2-Oxoglutarate <=> 3-Methyl-2-oxobutanoic acid + L-Glutamate (R01214, EC 2.6.1.42). Catalysed by branched-chain amino acid aminotransferase: QNK01_01685, QNK01_03085.
  L-Isoleucine <=> (S)-3-Methyl-2-oxopentanoic acid. L-Isoleucine + 2-Oxoglutarate <=> (S)-3-Methyl-2-oxopentanoic acid + L-Glutamate (R02199, EC 2.6.1.42). Catalysed by branched-chain amino acid aminotransferase: QNK01_01685, QNK01_03085.

Name of this pathway: Valine, leucine and isoleucine degradation - Desemzia incerta
KEGG pathway dinc00280
Class: Metabolism > Amino acid metabolism
